Predicted complex BICD1-BICD2-DOCK2-TNS2
Organism: Homo sapiens
Complex Portal accession: CPX-20784

Components:
- TNS2 (Tensin-2, UniProt Q63HR2)
- BICD2 (Protein bicaudal D homolog 2, UniProt Q8TD16)
- DOCK2 (Dedicator of cytokinesis protein 2, UniProt Q92608)
- BICD1 (Protein bicaudal D homolog 1, UniProt Q96G01)

hu.MAP: huMAP3_13237.1
Evidence: machine learning method evidence used in automatic assertion (ECO:0008004)